Organism: Oryza alta
Source: MapMan bin assignment (PLAZA 5.0)

Genes assigned to this bin (2):
- GWHGAZTO049294
- GWHGAZTO095921

MapMan bin: Vesicle trafficking > post-Golgi trafficking > vesicle tethering > RAB-GTPase membrane association > RAB-GTPase geranylgeranyltransferase (RGT) complex > subunit beta
Identifier: 22.3.4.4.1.2
Parent bin: Vesicle trafficking > post-Golgi trafficking > vesicle tethering > RAB-GTPase membrane association > RAB-GTPase geranylgeranyltransferase (RGT) complex
